beta-Lactam resistance - Leptospira gorisiae
KEGG pathway lgor01501
Organism: Leptospira gorisiae (Prokaryotes > Bacteria > Spirochaetota > Leptospira)
Derived from the reference map by orthology, which does not show that the pathway is active here.
Only part of this genome's gene assignments is listed here.
Class: Human Diseases > Drug resistance: antimicrobial

The beta-lactam antibiotics are the most widely used group of antibiotics, which exert their effect by interfering with the structural crosslinking of peptidoglycans in bacterial cell walls. Over the past decades, a rapid increase in the number of beta-lactam-resistant clinical isolates is observed. Bacterial resistance to beta-lactam antibiotics can be achieved by any of the following strategies: producing inactivating enzymes called beta-lactamases, altering the beta-lactam targets of penicillin-binding proteins (PBPs), reducing transport of beta-lactams into the periplasmic space via changes in porins, and using the mechanisms for exclusion of beta-lactams by way of efflux pumps. Resistance may result from intrinsic properties of organisms, through gene mutations, and through plasmid- and transposon-specified genes.

Interactions and regulation (reference wiring, genes placed by orthology)
- beta-Lactam antibiotics inhibits AB3N59_03990 [mrcA] and mrdA.

Genes
- AB3N59_03990: penicillin-binding protein 1A [K05366; EC 2.4.99.28, 3.4.16.4]
- mrdA (AB3N59_05890): penicillin-binding protein 2 [K05515; EC 3.4.16.4]
